Regulon: LOC105160869 targets
Species: Sesamum indicum
Database: PlantRegMap
Method: promoter motif matches that lie in conserved elements or pass the FunTFBS conservation filter

Targets with a functional binding site (FunTFBS) (80):
LOC105155903, LOC105155995, LOC105155996, LOC105155997, LOC105156139, LOC105156186, LOC105156658, LOC105157424, LOC105157694, LOC105157915, LOC105157922, LOC105158187, LOC105158314, LOC105158359, LOC105158476, LOC105159211, LOC105159954, LOC105160048, LOC105160982, LOC105161319, LOC105161348, LOC105161449, LOC105161940, LOC105161974, LOC105162283,
LOC105162461, LOC105162495, LOC105162649, LOC105162685, LOC105163293, LOC105163362, LOC105164808, LOC105166109, LOC105166396, LOC105166588, LOC105166602, LOC105167266, LOC105167362, LOC105167476, LOC105167579, LOC105168001, LOC105168197, LOC105168604, LOC105170694, LOC105170764, LOC105171327, LOC105171491, LOC105171960, LOC105172105, LOC105172741,
LOC105172974, LOC105173265, LOC105173319, LOC105174247, LOC105174606, LOC105174665, LOC105174698, LOC105175147, LOC105175821, LOC105176000, LOC105176275, LOC105176328, LOC105176404, LOC105177334, LOC105177378, LOC105177817, LOC105177947, LOC105178080, LOC105178280, LOC105179131, LOC105179216, LOC105179288, LOC105179293, LOC105179577, LOC105179813,
LOC105179829, LOC105179894, LOC105180055, LOC105180146, TRNAN-GUU

Targets with a motif in a conserved element (370):
LOC105165052, LOC105165843, LOC105161312, LOC105166924, LOC105156319, LOC105166418, LOC105159086, LOC105171715, LOC105171062, LOC105174572, LOC105177674, LOC105163583, LOC105159863, LOC105177391, LOC105165452, LOC105180211, LOC105160964, LOC105157250, LOC105158477, LOC105159764, LOC105165639, LOC105158384, LOC105172444, LOC105157364, LOC105173812,
LOC105163587, LOC105179084, LOC105155492, LOC105170615, LOC105158515, LOC105168896, LOC105163326, LOC105166807, LOC105176009, LOC105163855, LOC105160318, LOC105168215, LOC105165266, LOC105159629, LOC105166278, LOC105171852, LOC105162472, LOC105174645, LOC105176495, LOC105175705, LOC105177622, LOC105175063, LOC105163228, LOC105172377, LOC105177079,
LOC105171168, LOC105162713, LOC105170306, LOC105163353, LOC105161916, LOC105159151, LOC105174960, LOC105173680, LOC105179313, LOC105172706, LOC105159952, LOC105167198, LOC105174135, LOC105161847, LOC105171063, LOC105160424, LOC105176939, LOC105156619, LOC105169401, LOC105173513, LOC105169981, LOC105165410, LOC105171017, LOC105160903, LOC105172823,
LOC105161711, LOC105165310, LOC105155821, LOC105168521, LOC105161086, LOC105160869, LOC105169741, LOC105160744, LOC105161797, LOC105165783, LOC105159949, LOC105158709, LOC105162675, LOC105162903, LOC105160184, LOC105165301, LOC105167578, LOC105158030, TRNAL-UAA, LOC105172794, LOC105175344, LOC105166937, TRNAR-ACG, LOC105156418, LOC105176393,
LOC105173198, LOC105164904, LOC105171869, LOC105160690, LOC105166232, LOC105179346, LOC105166907, LOC105164947, LOC105157863, TRNAT-CGU, LOC105160449, LOC105156863, LOC105170439, LOC105170251, LOC105160088, LOC105179272, LOC105173128, LOC105168378, LOC105168812, LOC105157536, LOC105161917, LOC105170804, LOC105166697, LOC105171149, LOC105157896,
LOC105160899, LOC105158859, LOC105159027, LOC105170315, LOC105172612, LOC105178559, LOC105166235, LOC105167854, LOC105162908, LOC105173463, TRNAT-UGU, LOC105170517, LOC105155429, LOC105179952, LOC105159936, LOC105160706, LOC105167891, LOC105169973, LOC105171460, LOC105161493, LOC105178085, tRNA-Glu, LOC105165135, LOC105167526, LOC105155693,
LOC105157887, LOC105155456, LOC105168327, LOC105160688, LOC105173391, LOC105158563, LOC105177522, LOC105160371, LOC105178086, LOC105171845, LOC105173422, LOC105171089, LOC105158775, LOC105163449, LOC105177601, LOC105157960, TRNAQ-CUG, TRNAV-AAC, LOC105163685, LOC105173829, LOC105163408, LOC105171762, LOC105175948, LOC105156565, LOC105165853,
LOC105162018, LOC105173952, LOC105164688, LOC105167450, LOC105177758, LOC105169397, rps11, LOC105166648, LOC105158856, LOC105160454, LOC105161888, LOC105163877, LOC105162460, LOC105155726, LOC105170477, LOC105158345, LOC105162904, LOC105170805, LOC105169424, LOC105160209, LOC105160683, LOC105159491, LOC105160205, LOC105171314, LOC105167626,
LOC105168692, LOC105158524, LOC105155935, LOC105177653, LOC105170258, LOC105173282, LOC105157149, LOC105160025, LOC105165134, LOC105176458, LOC105164136, LOC105160788, LOC105169244, LOC105172550, LOC105157837, TRNAS-CGA, LOC105175152, LOC105177919, LOC105172222, LOC105177504, LOC105161869, LOC105162575, LOC105162971, LOC105175132, LOC105160219,
LOC105177388, LOC105169341, LOC105157446, TRNAV-CAC, LOC105167065, TRNAQ-UUG, LOC105179042, LOC105163808, LOC105161321, LOC105170446, LOC105170299, LOC105165267, LOC105163712, LOC105165888, LOC105172108, LOC105164734, LOC105176743, LOC105162008, LOC105161330, LOC105161347, LOC105171669, LOC105169504, LOC105159864, LOC105172473, LOC105163687,
LOC105158221, LOC105161907, LOC105171161, LOC105158316, LOC105165634, LOC105164060, LOC105159406, LOC105157418, LOC105163384, LOC105161762, LOC105178835, LOC105155989, LOC105157441, LOC105174724, LOC105173685, LOC105167493, LOC105165258, LOC105172820, LOC105161410, LOC105175343, LOC105156523, LOC105165151, LOC105164177, LOC105156312, LOC105168573,
LOC105162691, LOC105157856, LOC105161997, LOC105167640, LOC105178430, LOC105170445, LOC105158457, LOC105157447, LOC105160753, LOC105160687, LOC105158643, LOC105167593, LOC105164643, LOC105160906, LOC105173849, LOC105162833, LOC105166159, LOC105176933, LOC105172009, LOC105173411, LOC105159030, LOC105164759, TRNAL-CAA, LOC105170063, LOC105167998,
LOC105175902, LOC105162551, LOC105164134, LOC105174164, psbD, LOC105162599, LOC105163478, LOC105157926, LOC105163994, LOC105170104, LOC105155178, LOC105171833, LOC105176800, LOC105179701, LOC105179347, LOC105156642, LOC105169367, LOC105169713, LOC105169137, LOC105160499, LOC105158340, LOC105155242, LOC105177366, LOC105175883, LOC105166056,
LOC105178356, LOC105163626, LOC105175170, LOC105159001, LOC105161946, LOC105157086, LOC105158349, LOC105157183, LOC105155904, LOC105173675, LOC105173144, LOC105169043, LOC105157970, LOC105176163, LOC105156950, tRNA-Tyr, LOC105170142, TRNAR-CCU, LOC105159259, LOC105158374, rpl36, LOC105170839, LOC105173049, LOC105167216, LOC105160812,
LOC105158260, LOC105167038, LOC105173461, LOC105178627, LOC105163092, tRNA-Asp, LOC105163053, LOC105177241, LOC105171166, LOC105176271, LOC105159246, LOC105157777, LOC105161871, LOC105161291, LOC105170394, LOC105164255, LOC105163686, LOC105168433, LOC105175447, LOC105156416
